# Lysine biosynthesis - Pyxidicoccus parkwayensis
KEGG pathway ppak00300
Organism: Pyxidicoccus parkwayensis (Prokaryotes > Bacteria > Myxococcota > Pyxidicoccus)
Derived from the reference map by orthology, which does not show that the pathway is active here.
Only part of this genome's gene assignments is listed here.
Class: Metabolism > Amino acid metabolism

Lysine biosynthesis, mediated by LysW, 2-aminoadipate => lysine (module M00031, complete in this genome):
1. L-2-Aminoadipate => LysW-gamma-L-alpha-aminoadipate. L-2-Aminoadipate + alpha-Aminoadipate carrier protein LysW + ATP <=> LysW-gamma-L-alpha-aminoadipate + ADP + Orthophosphate (R09775, EC 6.3.2.43). Catalysed by [lysine-biosynthesis-protein LysW]---L-2-aminoadipate ligase: JY651_31930.
2. LysW-gamma-L-alpha-aminoadipate => LysW-gamma-L-alpha-aminoadipyl 6-phosphate. LysW-gamma-L-alpha-aminoadipate + ATP <=> LysW-gamma-L-alpha-aminoadipyl 6-phosphate + ADP (R09776, EC 2.7.2.17). Catalysed by [amino group carrier protein]-L-2-aminoadipate/L-glutamate 6-kinase: JY651_31955.
3. LysW-gamma-L-alpha-aminoadipyl 6-phosphate => LysW-gamma-L-alpha-aminoadipate 6-semialdehyde. LysW-gamma-L-alpha-aminoadipyl 6-phosphate + NADPH + H+ <=> LysW-gamma-L-alpha-aminoadipate 6-semialdehyde + NADP+ + Orthophosphate (R09777, EC 1.2.1.103). Catalysed by [amino group carrier protein]-6-phospho-L-2-aminoadipate/5-phospho-L-glutamate reductase: argC (JY651_06055), argC (JY651_31935).
4. LysW-gamma-L-alpha-aminoadipate 6-semialdehyde => LysW-gamma-L-lysine. LysW-gamma-L-alpha-aminoadipate 6-semialdehyde + L-Glutamate <=> LysW-gamma-L-lysine + 2-Oxoglutarate (R09778, EC 2.6.1.118). Catalysed by [amino-group carrier protein]-gamma-(L-lysyl/L-ornithyl)-L-glutamate aminotransferase: JY651_29855.
5. LysW-gamma-L-lysine => L-Lysine. LysW-gamma-L-lysine + H2O <=> L-Lysine + alpha-Aminoadipate carrier protein LysW (R09779, EC 3.5.1.130). Catalysed by [amino group carrier protein]-lysine/ornithine hydrolase: JY651_31960.

Further reactions:
  2-Oxoadipate <=> L-2-Aminoadipate. L-2-Aminoadipate + 2-Oxoglutarate <=> 2-Oxoadipate + L-Glutamate (R01939, EC 2.6.1.39). Catalysed by 2-aminoadipate transaminase: JY651_39395.
  L-Aspartate => 4-Phospho-L-aspartate. ATP + L-Aspartate <=> ADP + 4-Phospho-L-aspartate (R00480, EC 2.7.2.4). Catalysed by aspartate kinase: JY651_17395; bifunctional aspartokinase / homoserine dehydrogenase 1: thrA (JY651_26625), thrA (JY651_34210).
  LL-2,6-Diaminoheptanedioate <=> meso-2,6-Diaminoheptanedioate (R02735, EC 5.1.1.7). Catalysed by diaminopimelate epimerase: dapF (JY651_06400).
  L-Homoserine <=> L-Aspartate 4-semialdehyde. L-Homoserine + NAD+ <=> L-Aspartate 4-semialdehyde + NADH + H+ (R01773, EC 1.1.1.3). Catalysed by bifunctional aspartokinase / homoserine dehydrogenase 1: thrA.
  L-Homoserine <=> L-Aspartate 4-semialdehyde. L-Homoserine + NADP+ <=> L-Aspartate 4-semialdehyde + NADPH + H+ (R01775, EC 1.1.1.3). Catalysed by bifunctional aspartokinase / homoserine dehydrogenase 1: thrA.

Modules complete in this genome:
  Lysine biosynthesis, mediated by LysW, 2-aminoadipate => lysine (M00031)
  Lysine biosynthesis, succinyl-DAP pathway, aspartate => lysine (M00016)
